Protein degradation > peptidase families > metallopeptidase activities > aminopeptidase activities > M20 IAA-amino acid hydrolase
Ostreococcus lucimarinus, MapMan bin assignment (Mercator4 X4, Ensembl Plants 39)

Identifier: 19.5.5.6.6
Parent bin: Protein degradation > peptidase families > metallopeptidase activities > aminopeptidase activities

Genes assigned to this bin (1):
- OSTLU_31131 (hypothetical protein)
